Phosphatidylinositol signaling system - Oryzias latipes (Japanese medaka)
KEGG pathway ola04070
Organism: Oryzias latipes (Japanese medaka) (Eukaryotes > Animals > Fishes > other Teleostei)
The steps and any description are KEGG's general ones. This genome's genes are matched to them by orthology.
Class: Environmental Information Processing > Signal transduction

## Reactions
1D-myo-Inositol 3-phosphate => myo-Inositol. 1D-myo-Inositol 3-phosphate + H2O <=> myo-Inositol + Orthophosphate (R01187, EC 3.1.3.25). Catalysed by myo-inositol-1(or 4)-monophosphatase: impa1 (101163203), 101166093, 101166344.
myo-Inositol + CDP-diacylglycerol => 1-Phosphatidyl-D-myo-inositol. CDP-diacylglycerol + myo-Inositol <=> CMP + 1-Phosphatidyl-D-myo-inositol (R01802, EC 2.7.8.11). Catalysed by CDP-diacylglycerol--inositol 3-phosphatidyltransferase: cdipt (101167290).
1-Phosphatidyl-D-myo-inositol => 1,2-Diacyl-sn-glycerol + Inositol 1-phosphate. 1-Phosphatidyl-D-myo-inositol + H2O <=> Inositol 1-phosphate + 1,2-Diacyl-sn-glycerol (R03332, EC 3.1.4.11). Catalysed by phosphatidylinositol phospholipase C, gamma-1: plcg1 (101163005), 101167946; phosphatidylinositol phospholipase C, delta: plcd4b (101156540), 101163204, plcd3a (101166226), plcd1a (101167907), 101172720, 101172964, 101173208, plcd4a (101175056); phosphatidylinositol phospholipase C, beta: plcb2 (100049465), plcb3 (100049529), plcb4b (100049535), plcb1l (101172698), 101175365; phosphatidylinositol phospholipase C, gamma-2: plcg2 (101157053); phosphatidylinositol phospholipase C, epsilon: plce1 (101164102); phosphatidylinositol phospholipase C, zeta: 101167285.
Inositol 1-phosphate => myo-Inositol. Inositol 1-phosphate + H2O <=> myo-Inositol + Orthophosphate (R01185, EC 3.1.3.25). Catalysed by myo-inositol-1(or 4)-monophosphatase: impa1, 101166093, 101166344.
1,2-Diacyl-sn-glycerol => Phosphatidate. ATP + 1,2-Diacyl-sn-glycerol <=> ADP + Phosphatidate (R02240, EC 2.7.1.107). Catalysed by diacylglycerol kinase (ATP): dgkaa (101154951), dgke (101157668), dgkb (101159850), si:dkey-172j4.3 (101165102), dgkab (101165301), dgkh (101165925), dgki (101166178), dgkq (101168014), dgkzb (101171163), dgkg (105356367).
Phosphatidate => CDP-diacylglycerol. CTP + Phosphatidate <=> Diphosphate + CDP-diacylglycerol (R01799, EC 2.7.7.41). Catalysed by phosphatidate cytidylyltransferase: cds2 (101157624), cds1 (101161564).
1-Phosphatidyl-D-myo-inositol => 1-Phosphatidyl-1D-myo-inositol 4-phosphate. ATP + 1-Phosphatidyl-D-myo-inositol <=> ADP + 1-Phosphatidyl-1D-myo-inositol 4-phosphate (R03361, EC 2.7.1.67). Catalysed by phosphatidylinositol 4-kinase A: pi4kab (101154784), pi4kaa (101163184); phosphatidylinositol 4-kinase type 2: pi4k2a (101169092), pi4k2b (101171306); phosphatidylinositol 4-kinase B: 101161567, pi4kb (101165462).
1-Phosphatidyl-1D-myo-inositol 4-phosphate => 1-Phosphatidyl-D-myo-inositol 4,5-bisphosphate. ATP + 1-Phosphatidyl-1D-myo-inositol 4-phosphate <=> ADP + 1-Phosphatidyl-D-myo-inositol 4,5-bisphosphate (R03469, EC 2.7.1.68). Catalysed by 1-phosphatidylinositol-4-phosphate 5-kinase: pip5k1ca (101162441), pip5k1bb (101163663), pip5k1ba (101166403), 101169066, 101173168, 105355004.
1-Phosphatidyl-D-myo-inositol 4,5-bisphosphate => D-myo-Inositol 1,4,5-trisphosphate + 1,2-Diacyl-sn-glycerol. 1-Phosphatidyl-D-myo-inositol 4,5-bisphosphate + H2O <=> D-myo-Inositol 1,4,5-trisphosphate + 1,2-Diacyl-sn-glycerol (R03435, EC 3.1.4.11). Catalysed by phosphatidylinositol phospholipase C, gamma-1: plcg1, 101167946; phosphatidylinositol phospholipase C, delta: plcd4b, 101163204, plcd3a, plcd1a, 101172720, 101172964, 101173208, plcd4a; phosphatidylinositol phospholipase C, beta: plcb2, plcb3, plcb4b, plcb1l, 101175365; phosphatidylinositol phospholipase C, gamma-2: plcg2; phosphatidylinositol phospholipase C, epsilon: plce1; phosphatidylinositol phospholipase C, zeta: 101167285.
D-myo-Inositol 1,4,5-trisphosphate => 1D-myo-Inositol 1,4-bisphosphate. D-myo-Inositol 1,4,5-trisphosphate + H2O <=> 1D-myo-Inositol 1,4-bisphosphate + Orthophosphate (R03394, EC 3.1.3.56). Catalysed by inositol polyphosphate 5-phosphatase INPP5A: inpp5a (101156112), inpp5l (101171587).
1D-myo-Inositol 1,4-bisphosphate => myo-Inositol 4-phosphate. 1D-myo-Inositol 1,3,4-trisphosphate + H2O <=> D-myo-Inositol 3,4-bisphosphate + Orthophosphate (R03427, EC 3.1.3.57). Catalysed by inositol polyphosphate 1-phosphatase: inpp1 (101154772).
myo-Inositol 4-phosphate => myo-Inositol. myo-Inositol 4-phosphate + H2O <=> myo-Inositol + Orthophosphate (R01186, EC 3.1.3.25). Catalysed by myo-inositol-1(or 4)-monophosphatase: impa1, 101166093, 101166344.
D-myo-Inositol 1,4,5-trisphosphate => 1D-myo-Inositol 1,3,4,5-tetrakisphosphate. ATP + D-myo-Inositol 1,4,5-trisphosphate <=> ADP + 1D-myo-Inositol 1,3,4,5-tetrakisphosphate (R03433, EC 2.7.1.127). Catalysed by 1D-myo-inositol-triphosphate 3-kinase: itpka (101157020), itpkcb (101160679), itpkb (101171378), si:ch73-22a13.3 (105354871).
1D-myo-Inositol 1,3,4,5-tetrakisphosphate => 1D-myo-Inositol 1,3,4-trisphosphate. 1D-myo-Inositol 1,3,4,5-tetrakisphosphate + H2O <=> 1D-myo-Inositol 1,3,4-trisphosphate + Orthophosphate (R03430, EC 3.1.3.56). Catalysed by inositol polyphosphate 5-phosphatase INPP5A: inpp5a, inpp5l.
1D-myo-Inositol 1,3,4-trisphosphate => D-myo-Inositol 3,4-bisphosphate. 1D-myo-Inositol 1,4-bisphosphate + H2O <=> myo-Inositol 4-phosphate + Orthophosphate (R03393, EC 3.1.3.57). Catalysed by inositol polyphosphate 1-phosphatase: inpp1.
1D-myo-Inositol 1,3,4-trisphosphate => 1D-myo-Inositol 1,3,4,6-tetrakisphosphate. ATP + 1D-myo-Inositol 1,3,4-trisphosphate <=> ADP + 1D-myo-Inositol 1,3,4,6-tetrakisphosphate (R03429, EC 2.7.1.159). Catalysed by inositol-1,3,4-trisphosphate 5/6-kinase / inositol-tetrakisphosphate 1-kinase: itpk1b (101157334).
1D-myo-Inositol 1,3,4,6-tetrakisphosphate => 1D-myo-Inositol 1,3,4,5,6-pentakisphosphate. ATP + 1D-myo-Inositol 1,3,4,6-tetrakisphosphate <=> ADP + 1D-myo-Inositol 1,3,4,5,6-pentakisphosphate (R03478, EC 2.7.1.140). Catalysed by inositol-polyphosphate multikinase: ipmkb (101168158).
1D-myo-Inositol 1,3,4,5,6-pentakisphosphate => Phytic acid. Phytic acid + ADP <=> 1D-myo-Inositol 1,3,4,5,6-pentakisphosphate + ATP (R05202, EC 2.7.1.158). Catalysed by inositol-pentakisphosphate 2-kinase: ippk (101165130).
Phytic acid => 1-Diphosinositol pentakisphosphate. ATP + Phytic acid <=> ADP + 1-Diphosinositol pentakisphosphate (R05799, EC 2.7.4.24). Catalysed by inositol-hexakisphosphate/diphosphoinositol-pentakisphosphate 1-kinase: ppip5k1b (101157049), ppip5k1a (101165380).
1-Diphosinositol pentakisphosphate => 1D-myo-Inositol 1,5-bis(diphosphate) 2,3,4,6-tetrakisphosphate. ATP + 1-Diphosinositol pentakisphosphate <=> ADP + 1D-myo-Inositol 1,5-bis(diphosphate) 2,3,4,6-tetrakisphosphate (R10548, EC 2.7.4.21). Catalysed by inositol-hexakisphosphate 5-kinase: ip6k2b (101155919), ip6k1 (101159326), 101163245.
Phytic acid => 5-PP-InsP5. ATP + Phytic acid <=> ADP + 5-PP-InsP5 (R09087, EC 2.7.4.21). Catalysed by inositol-hexakisphosphate 5-kinase: ip6k2b, ip6k1, 101163245.
5-PP-InsP5 => 1D-myo-Inositol 1,5-bis(diphosphate) 2,3,4,6-tetrakisphosphate. ATP + 5-PP-InsP5 <=> ADP + 1D-myo-Inositol 1,5-bis(diphosphate) 2,3,4,6-tetrakisphosphate (R08964, EC 2.7.4.24). Catalysed by inositol-hexakisphosphate/diphosphoinositol-pentakisphosphate 1-kinase: ppip5k1b, ppip5k1a.
1D-myo-Inositol 1,3,4-trisphosphate => D-myo-Inositol 1,3-bisphosphate. 1D-myo-Inositol 1,3,4-trisphosphate + H2O <=> D-myo-Inositol 1,3-bisphosphate + Orthophosphate (R10950, EC 3.1.3.66). Catalysed by inositol polyphosphate-4-phosphatase: 101166362, inpp4aa (101173511), inpp4b (105354450).
D-myo-Inositol 1,3-bisphosphate => Inositol 1-phosphate. D-myo-Inositol 1,3-bisphosphate + H2O <=> Inositol 1-phosphate + Orthophosphate (R03330, EC 3.1.3.64). Catalysed by myotubularin: mtm1 (101168528).
1D-myo-Inositol 1,3,4,5-tetrakisphosphate => 1D-myo-Inositol 1,3,4,5,6-pentakisphosphate. ATP + 1D-myo-Inositol 1,3,4,5-tetrakisphosphate <=> ADP + 1D-myo-Inositol 1,3,4,5,6-pentakisphosphate (R10953, EC 2.7.1.151). Catalysed by inositol-polyphosphate multikinase: ipmkb.
D-myo-Inositol 1,4,5-trisphosphate => 1D-myo-Inositol 1,4,5,6-tetrakisphosphate. ATP + D-myo-Inositol 1,4,5-trisphosphate <=> ADP + 1D-myo-Inositol 1,4,5,6-tetrakisphosphate (R05800, EC 2.7.1.151). Catalysed by inositol-polyphosphate multikinase: ipmkb.
1D-myo-Inositol 1,4,5,6-tetrakisphosphate => 1D-myo-Inositol 1,3,4,5,6-pentakisphosphate. ATP + 1D-myo-Inositol 1,4,5,6-tetrakisphosphate <=> ADP + 1D-myo-Inositol 1,3,4,5,6-pentakisphosphate (R05801, EC 2.7.1.151). Catalysed by inositol-polyphosphate multikinase: ipmkb.
1-Phosphatidyl-D-myo-inositol 4,5-bisphosphate => 1-Phosphatidyl-1D-myo-inositol 4-phosphate. 1-Phosphatidyl-D-myo-inositol 4,5-bisphosphate + H2O <=> 1-Phosphatidyl-1D-myo-inositol 4-phosphate + Orthophosphate (R04404, EC 3.1.3.36). Catalysed by inositol polyphosphate 5-phosphatase INPP5B/F: ocrl (101162611), inpp5b (101170302); inositol polyphosphate 5-phosphatase INPP5E: inpp5e (101161245); synaptojanin: synj1 (101172098).
1-Phosphatidyl-1D-myo-inositol 4-phosphate => 1-Phosphatidyl-1D-myo-inositol 3,4-bisphosphate. ATP + 1-Phosphatidyl-1D-myo-inositol 4-phosphate <=> ADP + 1-Phosphatidyl-1D-myo-inositol 3,4-bisphosphate (R05795, EC 2.7.1.154). Catalysed by phosphatidylinositol-4-phosphate 3-kinase: pik3c2a (101155105), pik3c2b (101162831), pik3c2g (105354205); phosphoinositide-3-kinase regulatory subunit alpha/beta/delta: 101155144, 101156504, 101163728, pik3r3b (101170665), pik3r1 (101171597).
1-Phosphatidyl-1D-myo-inositol 3,4-bisphosphate => 1-Phosphatidyl-1D-myo-inositol 3-phosphate. D-myo-Inositol 3,4-bisphosphate + H2O <=> 1D-myo-Inositol 3-phosphate + Orthophosphate (R04372, EC 3.1.3.66). Catalysed by inositol polyphosphate-4-phosphatase: 101166362, inpp4aa, inpp4b.
1-Phosphatidyl-1D-myo-inositol 3-phosphate => 1-Phosphatidyl-D-myo-inositol. 1-Phosphatidyl-1D-myo-inositol 3-phosphate + H2O <=> 1-Phosphatidyl-D-myo-inositol + Orthophosphate (R03363, EC 3.1.3.64, 3.1.3.67). Catalysed by myotubularin: mtm1; phosphatidylinositol-3,4,5-trisphosphate 3-phosphatase and dual-specificity protein phosphatase PTEN: ptena (101171856), ptenb (101173689).
1-Phosphatidyl-D-myo-inositol => 1-Phosphatidyl-1D-myo-inositol 3-phosphate. ATP + 1-Phosphatidyl-D-myo-inositol <=> ADP + 1-Phosphatidyl-1D-myo-inositol 3-phosphate (R03362, EC 2.7.1.137, 2.7.1.154). Catalysed by phosphatidylinositol 3-kinase: pik3c3 (101175027); phosphatidylinositol-4-phosphate 3-kinase: pik3c2a, pik3c2b, pik3c2g; phosphoinositide-3-kinase regulatory subunit alpha/beta/delta: 101155144, 101156504, 101163728, pik3r3b, pik3r1.
1-Phosphatidyl-1D-myo-inositol 3-phosphate => 1-Phosphatidyl-1D-myo-inositol 3,5-bisphosphate. ATP + 1-Phosphatidyl-1D-myo-inositol 3-phosphate <=> ADP + 1-Phosphatidyl-1D-myo-inositol 3,5-bisphosphate (R05802, EC 2.7.1.150). Catalysed by 1-phosphatidylinositol-3-phosphate 5-kinase: pikfyve (101160530).
1-Phosphatidyl-1D-myo-inositol 3,5-bisphosphate => 1-Phosphatidyl-1D-myo-inositol 5-phosphate. 1-Phosphatidyl-1D-myo-inositol 3,5-bisphosphate + H2O <=> 1-Phosphatidyl-1D-myo-inositol 5-phosphate + Orthophosphate (R10928, EC 3.1.3.95). Catalysed by myotubularin: mtm1; myotubularin-related protein 1/2: mtmr2 (101157315), mtmr1a (101157977); myotubularin-related protein 3/4: mtmr4 (101168809), mtmr3 (101170277); myotubularin-related protein 6/7/8: mtmr7b (101157342), mtmr7a (101161735), mtmr6 (101165600); myotubularin-related protein 14: mtmr14 (105354120).
1-Phosphatidyl-1D-myo-inositol 5-phosphate => 1-Phosphatidyl-D-myo-inositol 4,5-bisphosphate. ATP + 1-Phosphatidyl-1D-myo-inositol 5-phosphate <=> ADP + 1-Phosphatidyl-D-myo-inositol 4,5-bisphosphate (R05803, EC 2.7.1.149). Catalysed by 1-phosphatidylinositol-5-phosphate 4-kinase: pip4k2aa (101167656), pip4k2ca (101169535), pip4k2b (101171380), 101173218.
1-Phosphatidyl-D-myo-inositol 4,5-bisphosphate => Phosphatidylinositol-3,4,5-trisphosphate. ATP + 1-Phosphatidyl-D-myo-inositol 4,5-bisphosphate <=> ADP + Phosphatidylinositol-3,4,5-trisphosphate (R04545, EC 2.7.1.153). Catalysed by phosphatidylinositol-4,5-bisphosphate 3-kinase catalytic subunit alpha/beta/delta: pik3ca (101161626), pik3cd (101161887), pik3cb (101165660), 101168152; phosphoinositide-3-kinase regulatory subunit alpha/beta/delta: 101155144, 101156504, 101163728, pik3r3b, pik3r1.
Phosphatidylinositol-3,4,5-trisphosphate => 1-Phosphatidyl-D-myo-inositol 4,5-bisphosphate. Phosphatidylinositol-3,4,5-trisphosphate + H2O <=> 1-Phosphatidyl-D-myo-inositol 4,5-bisphosphate + Orthophosphate (R04513, EC 3.1.3.67). Catalysed by phosphatidylinositol-3,4,5-trisphosphate 3-phosphatase and dual-specificity protein phosphatase PTEN: ptena, ptenb.
Phosphatidylinositol-3,4,5-trisphosphate => 1-Phosphatidyl-1D-myo-inositol 3,4-bisphosphate. Phosphatidylinositol-3,4,5-trisphosphate + H2O <=> 1-Phosphatidyl-1D-myo-inositol 3,4-bisphosphate + Orthophosphate (R09827, EC 3.1.3.36, 3.1.3.86). Catalysed by inositol polyphosphate 5-phosphatase INPP5B/F: ocrl, inpp5b; phosphatidylinositol-3,4,5-trisphosphate 5-phosphatase 1: inpp5d (101163652); phosphatidylinositol-3,4,5-trisphosphate 5-phosphatase 2: inppl1a (101165747), inppl1b (101168299); inositol polyphosphate 5-phosphatase INPP5E: inpp5e; synaptojanin: synj1.
1-Phosphatidyl-1D-myo-inositol 3,4-bisphosphate => 1-Phosphatidyl-1D-myo-inositol 4-phosphate. 1-Phosphatidyl-1D-myo-inositol 3,4-bisphosphate + H2O <=> 1-Phosphatidyl-1D-myo-inositol 4-phosphate + Orthophosphate (R06875, EC 3.1.3.64). Catalysed by myotubularin: mtm1.
1-Phosphatidyl-1D-myo-inositol 4-phosphate => 1,2-Diacyl-sn-glycerol + 1D-myo-Inositol 1,4-bisphosphate. 1-Phosphatidyl-1D-myo-inositol 4-phosphate + H2O <=> 1D-myo-Inositol 1,4-bisphosphate + 1,2-Diacyl-sn-glycerol (R10952, EC 3.1.4.11). Catalysed by phosphatidylinositol phospholipase C, gamma-1: plcg1, 101167946; phosphatidylinositol phospholipase C, delta: plcd4b, 101163204, plcd3a, plcd1a, 101172720, 101172964, 101173208, plcd4a; phosphatidylinositol phospholipase C, beta: plcb2, plcb3, plcb4b, plcb1l, 101175365; phosphatidylinositol phospholipase C, gamma-2: plcg2; phosphatidylinositol phospholipase C, epsilon: plce1; phosphatidylinositol phospholipase C, zeta: 101167285.
1-Phosphatidyl-1D-myo-inositol 4-phosphate => 1-Phosphatidyl-D-myo-inositol. 1-Phosphatidyl-1D-myo-inositol 4-phosphate + H2O <=> 1-Phosphatidyl-D-myo-inositol + Orthophosphate (R11680, EC 3.1.3.-). Catalysed by phosphatidylinositol 4-phosphatase: sacm1lb (101167819), 101170855; phosphatidylinositol 4-phosphatase: inpp5f (101155539).
1-Phosphatidyl-D-myo-inositol => 1-Phosphatidyl-1D-myo-inositol 5-phosphate. ATP + 1-Phosphatidyl-D-myo-inositol <=> ADP + 1-Phosphatidyl-1D-myo-inositol 5-phosphate (R10951, EC 2.7.1.150). Catalysed by 1-phosphatidylinositol-3-phosphate 5-kinase: pikfyve.

## Other genes on the map
100049419: calmodulin-A [K02183]
calm2a (100049420): calmodulin-2 [K02183]
calm3a (100049421): calmodulin-3 [K02183]
calm1a (100049422): calmodulin [K02183]
calml4a (101167105): calmodulin-like protein 4 [K02183]
prkcab (101159746): protein kinase C alpha type isoform X2 [K02677; EC 2.7.11.13]
prkcaa (101160465): protein kinase C alpha type isoform X1 [K02677; EC 2.7.11.13]
101155104: inositol 1,4,5-trisphosphate receptor type 1 isoform X3 [K04958]
itpr1b (101167700): inositol 1,4,5-trisphosphate receptor type 1 isoform X1 [K04958]
itpr2 (101155191): inositol 1,4,5-trisphosphate receptor type 2 isoform X1 [K04959]
itpr3 (101170574): inositol 1,4,5-trisphosphate receptor type 3 isoform X1 [K04960]
bpnt2 (101174377): inositol monophosphatase 3 [K15759; EC 3.1.3.7]
101161464: protein kinase C beta type isoform X1 [K19662; EC 2.7.11.13]
prkcbb (105353642): protein kinase C beta type isoform X1 [K19662; EC 2.7.11.13]
prkcg (101164921): protein kinase C alpha type [K19663; EC 2.7.11.13]
